PpGpp biosynthesis in Aeromicrobium chenweiae

Class: Purine metabolism. Proteins placed by automatic annotation (unreviewed entries).

Sub-pathway: ppGpp from GTP
Step 1 of 2: GTP diphosphokinase (EC 2.7.6.5). Genes: C3E78_10335 (A0A2S0WS60)
  GTP + ATP = guanosine 3'-diphosphate 5'-triphosphate + AMP [RHEA:22088]
